Organism: Schrenkiella parvula
Source: MapMan bin assignment (PLAZA 5.0)

Subgroup 1 (8):
Sp4g15050, Sp1g36490, Sp2g19210, Sp3g17220, Sp3g22550, Sp5g11590, SpUn0027_0030, Sp4g02420

Subgroup 2 (15):
Sp1g06230, Sp1g06660, Sp1g06830, Sp1g38020, Sp2g03960, Sp2g16760, Sp3g08800, Sp3g18930, Sp4g11120, Sp4g11680, Sp4g19970, Sp5g25740, Sp6g40230, Sp7g01460, Sp7g08770

MapMan bin: Cell cycle organisation > cell cycle control > cyclin-dependent regulation > cyclin-dependent protein kinase inhibitor activities
Identifier: 13.1.1.3
Parent bin: Cell cycle organisation > cell cycle control > cyclin-dependent regulation
Child terms with annotated genes: Cell cycle organisation > cell cycle control > cyclin-dependent regulation > cyclin-dependent protein kinase inhibitor activities > inhibitor (KRP/ICK) (8); Cell cycle organisation > cell cycle control > cyclin-dependent regulation > cyclin-dependent protein kinase inhibitor activities > inhibitor (SIM) (15)
